Biotin metabolism in Bacillus pseudomycoides Rock1 4
Subsystem of AGORA2 Bacillus pseudomycoides Rock1 4, a genome-scale metabolic model of Bacillus pseudomycoides Rock1 4, version 2.01. It holds 15 reactions and 8 genes.

1. 8-amino-7-oxononanoate synthase, EC 2.3.1.47
   L-alanine + H+ + Pimeloyl-CoA <-> 8-Amino-7-oxononanoate + CO2 + CoA  (cytosol)
   MetaNetX MNXR733

2. adenosylmethionine-8-amino-7-oxononanoate transaminase, EC 2.6.1.62
   8-Amino-7-oxononanoate + S-Adenosyl-L-methionine <-> S-Adenosyl-4-methylthio-2-oxobutanoate + 7,8-Diaminononanoate  (cytosol)
   Genes: 526998.3.1404.peg or 526998.3.2124.peg
   MetaNetX MNXR700

3. dethiobiotin synthase, EC 6.3.3.3
   ATP + CO2 + 7,8-Diaminononanoate -> ADP + Dethiobiotin + 3 H+ + phosphate  (cytosol)
   Genes: 526998.3.2125.peg
   MetaNetX MNXR1455

4. Biotin synthase, EC 2.8.1.6
   S-Adenosyl-L-methionine + Dethiobiotin + Sulfur -> Biotin + 5-Deoxyadenosine + H+ + L-methionine  (cytosol)
   Genes: 526998.3.2058.peg or 526998.3.2059.peg
   MetaNetX MNXR81823

5. biotin-carboxyl-carrier-protein:carbon-dioxide ligase (ADP-forming)
   Holocarboxylase (biotin covalent bound to Lys residue of apoC) + ATP + Bicarbonate -> ADP + Carboxybiotin-carboxyl-carrier protein + H+ + phosphate  (cytosol)
   Genes: Bacillus_pseudomycoides_Rock1_4__.RAST.CDS.1433 and unknown genes and Bacillus_pseudomycoides_Rock1_4__.RAST.CDS.3576

6. Malonyl-CoA methyltransferase BioC, EC 2.1.1.197
   S-Adenosyl-L-methionine + Malonyl-CoA -> S-Adenosyl-L-homocysteine + Malonyl-CoA methyl ester  (cytosol)

7. Malonyl-CoA condensation catalyzed by FabH
   H+ + Malonyl-[acyl-carrier protein] + Malonyl-CoA methyl ester -> 3-ketoglutaryl-ACP methyl ester + CO2 + CoA  (cytosol)

8. 3-ketoacyl-ACP-reductase (FabG)
   3-ketoglutaryl-ACP methyl ester + H+ + NADPH -> 3-hydroxyglutaryl-ACP methyl ester + NADP+  (cytosol)

9. 3-hydroxyacyl-ACP-dehydratase (FabZ)
   3-hydroxyglutaryl-ACP methyl ester -> Enoylglutaryl-ACP methyl ester + H2O  (cytosol)

10. Enoyl-ACP-reductase (FabI)
   Enoylglutaryl-ACP methyl ester + H+ + NADPH -> Glutaryl-ACP methyl ester + NADP+  (cytosol)

11. Glutaryl-ACP condensation catalyzed by FabB or FabF
   Glutaryl-ACP methyl ester + H+ + Malonyl-[acyl-carrier protein] -> 3-ketopimeloyl-ACP methyl ester + acyl carrier protein + CO2  (cytosol)

12. 3-ketoacyl-ACP-reductase (FabG)
   3-ketopimeloyl-ACP methyl ester + H+ + NADPH -> 3-hydroxypimeloyl-ACP methyl ester + NADP+  (cytosol)

13. 3-hydroxyacyl-ACP-dehydratase (FabZ)
   3-hydroxypimeloyl-ACP methyl ester -> Enoylpimeloyl-ACP methyl ester + H2O  (cytosol)

14. Enoyl-ACP-reductase (FabI)
   Enoylpimeloyl-ACP methyl ester + H+ + NADPH -> NADP+ + Pimeloyl-ACP methyl ester  (cytosol)

15. Cleavage of ester from pimeloyl-ACP methyl ester (BioH), EC 3.1.1.85
   H2O + Pimeloyl-ACP methyl ester -> H+ + methanol + Pimeloyl-ACP  (cytosol)
   Genes: 526998.3.2128_4.peg